Coenzyme metabolism > thiamine pyrophosphate biosynthesis
Hordeum vulgare, MapMan bin assignment (PLAZA 5.0)

Identifier: 7.2
Parent bin: Coenzyme metabolism
Child terms with annotated genes: Coenzyme metabolism > thiamine pyrophosphate biosynthesis > hydroxymethylpyrimidine diphosphate biosynthesis (3); Coenzyme metabolism > thiamine pyrophosphate biosynthesis > thiazole biosynthesis (3); Coenzyme metabolism > thiamine pyrophosphate biosynthesis > thiamine diphosphokinase (3)

Coenzyme metabolism > thiamine pyrophosphate biosynthesis > hydroxymethylpyrimidine diphosphate biosynthesis (3):
Horvu_MOREX_7H01G365700, Horvu_MOREX_4H01G023400, Horvu_MOREX_6H01G193800

Coenzyme metabolism > thiamine pyrophosphate biosynthesis > thiazole biosynthesis (3):
Horvu_MOREX_3H01G560900, Horvu_MOREX_3H01G625600, Horvu_MOREX_7H01G526800

Coenzyme metabolism > thiamine pyrophosphate biosynthesis > thiamine diphosphokinase (3):
Horvu_MOREX_3H01G606200, Horvu_MOREX_2H01G118200, Horvu_MOREX_1H01G369500
